Organism: Musa acuminata
Source: MapMan bin assignment (PLAZA 5.0)

Genes assigned to this bin (4):
Ma09_g10650 Ma09_g25850 Ma06_g31410 Ma04_g17940

MapMan bin: RNA processing > RNA surveillance > mRNA deadenylation-dependent decay > mRNA deadenylation > CCR4-NOT complex > deadenylase component CCR4
Identifier: 16.4.2.1.2.1
Parent bin: RNA processing > RNA surveillance > mRNA deadenylation-dependent decay > mRNA deadenylation > CCR4-NOT complex
